Organism: Cedecea neteri. Proteins placed by automatic annotation (unreviewed entries).

Sub-pathway: glutaryl-CoA from L-lysine
Step 6 of 6: dihydrolipoyllysine-residue succinyltransferase (EC 2.3.1.61). Genes: JT31_06210 (A0A089PW17)
  N(6)-[(R)-dihydrolipoyl]-L-lysyl-[protein] + succinyl-CoA = N(6)-[(R)-S(8)-succinyldihydrolipoyl]-L-lysyl-[protein] + CoA [RHEA:15213]

Pathway: L-lysine degradation via saccharopine pathway (amino-acid degradation) in Cedecea neteri.
